EMBL GEMs Microbacterium luticocti DSM 19459: genome-scale metabolic model of Microbacterium luticocti DSM 19459
Built automatically with CarveMe from the RefSeq genome (Machado et al. 2018, PMID 30192979).

The model has 1417 reactions, 1042 metabolites and 684 genes. Metabolites by compartment: cytosol 739, periplasm 153, extracellular space 150.
The model file names no subsystems; reactions are grouped by the subsystem or pathway that their identifiers have in BiGG, VMH, KEGG or MetaCyc, so a group may be only a fragment of its pathway.

Subsystems (reactions, genes):
- Exchange and demand reactions: 148, 0
- Cell Envelope Biosynthesis: 114, 37
- Transport, Inner Membrane: 111, 61
- Cofactor and Prosthetic Group Biosynthesis: 104, 86
- Transport: 78, 67
- Glycerophospholipid metabolism: 77, 14
- Nucleotide Salvage Pathway: 77, 45
- Alternate Carbon Metabolism: 70, 56
- Transport, Outer Membrane Porin: 65, 3
- Membrane Lipid Metabolism: 51, 21
- Inorganic Ion Transport and Metabolism: 33, 22
- Arginine and proline metabolism: 30, 29
- Transport, extracellular: 24, 19
- Reactions with no subsystem: 22, 17
- Glycolysis / Gluconeogenesis: 21, 35
- Valine, leucine, and isoleucine metabolism: 20, 15
- Purine and Pyrimidine Biosynthesis: 20, 22
- Tyrosine, Tryptophan, and Phenylalanine Metabolism: 19, 19
- Methionine Metabolism: 18, 11
- Oxidative Phosphorylation: 17, 21
- Transport, Outer Membrane: 16, 2
- Citric Acid Cycle: 16, 17
- Histidine metabolism: 14, 14
- Threonine and Lysine Metabolism: 13, 19
- Folate Metabolism: 12, 11
- Glycine and Serine Metabolism: 11, 11
- Pentose phosphate pathway: 9, 9
- Amino acids and related molecules: 8, 5
- 4 hydroxyphenylacetate catabolism: 7, 5
- Pyruvate metabolism: 6, 4
- Lysine metabolism: 6, 6
- Sterol Biosynthesis: 6, 3
- Anaplerotic Reactions: 6, 6
- Lipids: 5, 4
- Alanine and Aspartate Metabolism: 5, 7
- Carbohydrates and related molecules: 5, 3
- Nitrogen metabolism: 5, 5
- Cysteine Metabolism: 5, 9
- Amino Acid Metabolism: 4, 6
- Starch and sucrose metabolism: 4, 3
- Polyprenyl Metabolism: 4, 1
- Valine, leucine and isoleucine degradation: 4, 3
- Xylan Metabolism: 4, 1
- Glutamate metabolism: 4, 5
- Glycine, serine, alanine, and threonine metabolism: 4, 3
- Galactose metabolism: 3, 2
- Fatty Acid Degradation: 3, 7
- Riboflavin metabolism: 3, 3
- Butanoate metabolism: 3, 2
- Nucleotide Metabolism: 3, 3
- TCA cycle: 3, 5
- Methylglyoxal Metabolism: 3, 5
- Aromatic Compounds Degradation, B Ketoadipate pathway: 3, 2
- Membrane bioenergetics: 3, 1
- Fatty acid activation: 3, 4
- Fatty Acid Metabolism: 3, 1
- Phosphate and sulfur: 3, 1
- Vitamins and Cofactor Biosynthesis: 3, 3
- Propanoate metabolism: 2, 3
- Glycerolipid metabolism: 2, 3
- Purine metabolism: 2, 1
- Glycine, serine and threonine metabolism: 2, 2
- Alternate Carbon and Nitrogen source, Amines and Polyamines Metabolism: 2, 2
- Aromatic Compound degradation: 2, 1
- Aromatic Compounds Degradation, Toluene Pathway: 2, 2
- Pyrimidine metabolism: 2, 1
- Folate biosynthesis: 2, 1
- Fructose and mannose metabolism: 2, 1
- Glucan Metabolism: 2, 1
- Glyoxylate and dicarboxylate metabolism: 2, 2
- Tyrosine metabolism: 2, 3
- Biomass and maintenance functions: 2, 3
- Gluconeogenesis: 2, 5
- Respiration: 2, 2
- Benzoate degradation: 1, 1
- Aminosugars metabolism: 1, 1
- Carbohydrate Metabolism: 1, 0
- Pyruvate Met: 1, 1
- Coenzymes and prosthetic groups: 1, 0
- IMP Biosynthesis: 1, 2
- Murein Recycling: 1, 1
- Redox Metabolism: 1, 2
- Ubiquinone Biosynthesis: 1, 1
- Starch metabolism: 1, 1
- beta-Alanine metabolism: 1, 0
- Sulfur metabolism: 1, 0
- Cellulose Metabolism: 1, 0
- Other Amino Acid Metabolism: 1, 1
- UTP/CTP de novo Synthesis: 1, 1
- Phenylacetyl-CoA pathway: 1, 3
- Methane metabolism: 1, 2
- Photosynthesis: 1, 0
- One carbon pool by folate: 1, 1
- Putative Transporters: 1, 1
- Glyoxylate Metabolism: 1, 1
- Glycogen Metabolism: 1, 1
- Calvin cycle/Pentose phosphate pathway: 1, 0
- Glutathione metabolism: 1, 1
- Channel-type facilitator: 1, 5
- Laminarine Metabolism: 1, 1
- Inositol phosphate metabolism: 1, 0
- 1 2 Propanediol Catabolism: 1, 1
- Inositol Metabolism: 1, 1
- Wood Ljungadhl Pathway: 1, 0
- Energy Metabolism: 1, 2
- NAD Metabolism: 1, 2
- Nicotinate and nicotinamide metabolism: 1, 1
- Other: 1, 0
- Central Metabolism: 1, 2
- Aromatic Acid Breakdown: 1, 1
- Phenylalanine metabolism: 1, 5
- CoA Biosynthesis: 1, 1
- Cofactor Metabolism: 1, 1
- Oxidoreduction of electron transfer metabolites: 1, 1
- Lipopolysaccharide biosynthesis: 1, 1
- Cofactor and Prosthetic Group Metabolism: 1, 4
- ATP-driven transport: 1, 5
- Tryptophan metabolism: 1, 2

Biomass reaction Biomass reaction: 0.000215957 10-Formyltetrahydrofolate + 0.497466 L-Alanine + 0.000215957 S-Adenosyl-L-methionine + 0.286451 L-Arginine + 0.233442 L-Asparagine + 0.233442 L-Aspartate + 52.4155 ATP + 0.00504062 Calcium + 0.00504062 Chloride + 0.000557809 Coenzyme A + 9.68419e-05 Co2+ + 0.129292 CTP + 0.000686609 Cu2+ + 0.0886878 L-Cysteine + 0.0253397 DATP + 0.0261638 DCTP + 0.0261638 DGTP + 0.0253397 DTTP + 0.000215957 Flavin adenine dinucleotide oxidized + 0.00650293 Fe2+ + 0.00756142 Fe3+ + 0.254849 L-Glutamine + 0.254849 L-Glutamate + 0.59329 Glycine + 0.208303 GTP + 47.0666 H2O + 0.0917461 L-Histidine + 0.281354 L-Isoleucine + 0.189029 Potassium + 0.436303 L-Leucine + 0.332324 L-Lysine + 0.148832 L-Methionine + 0.00840103 Magnesium + 0.000215957 5,10-Methylenetetrahydrofolate + 0.000669178 Mn2+ + 9.68419e-05 Menaquinol 8 + 0.00177318 Nicotinamide adenine dinucleotide + 0.000432883 Nicotinamide adenine dinucleotide phosphate + 0.179414 L-Phenylalanine + 0.214074 L-Proline + 0.000215957 Pyridoxal 5'-phosphate + 0.000215957 Riboflavin + 0.208977 L-Serine + 0.004201 Sulfate + 0.000215957 5,6,7,8-Tetrahydrofolate + 0.000215957 Thiamine diphosphate + 0.245675 L-Threonine + 0.0550478 L-Tryptophan + 0.133541 L-Tyrosine + 0.0968419 Undecaprenyl-diphospho-N-acetylmuramoyl-(N-acetylglucosamine)-L-ala-D-glu-meso-2,6-diaminopimeloyl-D-ala-D-ala + 0.139553 UTP + 0.409798 L-Valine + 0.000330231 Zinc => 52.2462 ADP + 52.2462 H+ + 52.242 Phosphate + 0.749462 Diphosphate